Pathway: Other glycan degradation - Parastagonospora nodorum
KEGG pathway pno00511
Organism: Parastagonospora nodorum (Eukaryotes > Fungi > Ascomycetes > Dothideomycetes)
Genes are placed on KEGG's reference pathway by orthology. The organism may not use every step.
Class: Metabolism > Glycan biosynthesis and metabolism

[Genes]
* SNOG_14548: hypothetical protein [K01190; EC 3.2.1.23]
* SNOG_03550: hypothetical protein [K01190; EC 3.2.1.23]
* SNOG_16366: hypothetical protein [K01190; EC 3.2.1.23]
* SNOG_10749: hypothetical protein [K12373; EC 3.2.1.52]
* SNOG_09570: hypothetical protein [K12373; EC 3.2.1.52]
* SNOG_12118: hypothetical protein [K12373; EC 3.2.1.52]
* SNOG_04470: hypothetical protein [K01191; EC 3.2.1.24]
* SNOG_13101: hypothetical protein [K01192; EC 3.2.1.25]
* SNOG_02390: hypothetical protein [K01192; EC 3.2.1.25]
* SNOG_02067: hypothetical protein [K01201; EC 3.2.1.45]
